Organism: Oncorhynchus mykiss. Proteins placed by automatic annotation (unreviewed entries).

Member: cholesterol 7-desaturase (EC 1.14.19.21). Genes: zgc:92275 (A0A8C7SLF3)
  cholesterol + NADPH + O2 + H(+) = 7-dehydrocholesterol + NADP(+) + 2 H2O [RHEA:45024]
  cholesterol + NADH + O2 + H(+) = 7-dehydrocholesterol + NAD(+) + 2 H2O [RHEA:51644]

Pathway: dafachronic acid biosynthesis (steroid hormone biosynthesis) in Oncorhynchus mykiss.
